Organism: Musa acuminata
Source: MapMan bin assignment (PLAZA 5.0)

Genes assigned to this bin (2):
- Ma04_g05690
- Ma08_g15770

MapMan bin: Vesicle trafficking > post-Golgi trafficking > clathrin coated vesicle (CCV) machinery > TPLATE cargo co-adaptor complex > component LOLITA
Identifier: 22.3.1.7.3
Parent bin: Vesicle trafficking > post-Golgi trafficking > clathrin coated vesicle (CCV) machinery > TPLATE cargo co-adaptor complex
